Pathway: Peptidoglycan biosynthesis - Chelativorans sp. AA-79
KEGG pathway chea00550
Organism: Chelativorans sp. AA-79 (Prokaryotes > Bacteria > Alphaproteobacteria > Chelativorans)
Derived from the reference map by orthology, which does not show that the pathway is active here.
Class: Metabolism > Glycan biosynthesis and metabolism

Reactions
- UDP-N-acetyl-alpha-D-glucosamine => UDP-N-acetyl-3-(1-carboxyvinyl)-D-glucosamine. Phosphoenolpyruvate + UDP-N-acetyl-alpha-D-glucosamine <=> UDP-N-acetyl-3-(1-carboxyvinyl)-D-glucosamine + Orthophosphate (R00660, EC 2.5.1.7). Catalysed by UDP-N-acetylglucosamine 1-carboxyvinyltransferase: murA (PVE73_10090), murA (PVE73_22465).
- UDP-N-acetyl-3-(1-carboxyvinyl)-D-glucosamine => UDP-N-acetylmuramate. UDP-N-acetylmuramate + NAD+ <=> UDP-N-acetyl-3-(1-carboxyvinyl)-D-glucosamine + NADH + H+ (R03191, EC 1.3.1.98). Catalysed by UDP-N-acetylmuramate dehydrogenase: murB (PVE73_10650).
- UDP-N-acetylmuramate => UDP-N-acetylmuramoyl-L-alanine. ATP + UDP-N-acetylmuramate + L-Alanine <=> ADP + Orthophosphate + UDP-N-acetylmuramoyl-L-alanine (R03193, EC 6.3.2.8). Catalysed by UDP-N-acetylmuramate--alanine ligase: murC (PVE73_10645).
- UDP-N-acetylmuramoyl-L-alanine => UDP-N-acetylmuramoyl-L-alanyl-D-glutamate. ATP + UDP-N-acetylmuramoyl-L-alanine + D-Glutamate <=> ADP + Orthophosphate + UDP-N-acetylmuramoyl-L-alanyl-D-glutamate (R02783, EC 6.3.2.9). Catalysed by UDP-N-acetylmuramoylalanine--D-glutamate ligase: murD (PVE73_10630).
- UDP-N-acetylmuramoyl-L-alanyl-gamma-D-glutamyl-L-lysine + D-Alanyl-D-alanine => UDPMurNAc(oyl-L-Ala-D-gamma-Glu-L-Lys-D-Ala-D-Ala). ATP + UDP-N-acetylmuramoyl-L-alanyl-gamma-D-glutamyl-L-lysine + D-Alanyl-D-alanine <=> ADP + Orthophosphate + UDPMurNAc(oyl-L-Ala-D-gamma-Glu-L-Lys-D-Ala-D-Ala) (R04573, EC 6.3.2.10). Catalysed by UDP-N-acetylmuramoyl-tripeptide--D-alanyl-D-alanine ligase: PVE73_10620.
- UDPMurNAc(oyl-L-Ala-D-gamma-Glu-L-Lys-D-Ala-D-Ala) + di-trans,poly-cis-Undecaprenyl phosphate => MurAc(oyl-L-Ala-D-gamma-Glu-L-Lys-D-Ala-D-Ala)-diphospho-undecaprenol. UDPMurNAc(oyl-L-Ala-D-gamma-Glu-L-Lys-D-Ala-D-Ala) + di-trans,poly-cis-Undecaprenyl phosphate <=> UMP + MurAc(oyl-L-Ala-D-gamma-Glu-L-Lys-D-Ala-D-Ala)-diphospho-undecaprenol (R05629, EC 2.7.8.13). Catalysed by phospho-N-acetylmuramoyl-pentapeptide-transferase: mraY (PVE73_10625).
- MurAc(oyl-L-Ala-D-gamma-Glu-L-Lys-D-Ala-D-Ala)-diphospho-undecaprenol => Undecaprenyl-diphospho-N-acetylmuramoyl-(N-acetylglucosamine)-L-alanyl-gamma-D-glutamyl-L-lysyl-D-alanyl-D-alanine. MurAc(oyl-L-Ala-D-gamma-Glu-L-Lys-D-Ala-D-Ala)-diphospho-undecaprenol + UDP-N-acetyl-alpha-D-glucosamine <=> Undecaprenyl-diphospho-N-acetylmuramoyl-(N-acetylglucosamine)-L-alanyl-gamma-D-glutamyl-L-lysyl-D-alanyl-D-alanine + UDP (R05662, EC 2.4.1.227). Catalysed by UDP-N-acetylglucosamine--N-acetylmuramyl-(pentapeptide) pyrophosphoryl-undecaprenol N-acetylglucosamine transferase: murG (PVE73_10640).
- UDP-N-acetylmuramoyl-L-alanyl-D-glutamate => UDP-N-acetylmuramoyl-L-alanyl-gamma-D-glutamyl-meso-2,6-diaminopimelate. ATP + UDP-N-acetylmuramoyl-L-alanyl-D-glutamate + meso-2,6-Diaminoheptanedioate <=> ADP + Orthophosphate + UDP-N-acetylmuramoyl-L-alanyl-gamma-D-glutamyl-meso-2,6-diaminopimelate (R02788, EC 6.3.2.13). Catalysed by UDP-N-acetylmuramoyl-L-alanyl-D-glutamate--2,6-diaminopimelate ligase: PVE73_10615.
- UDP-N-acetylmuramoyl-L-alanyl-gamma-D-glutamyl-meso-2,6-diaminopimelate + D-Alanyl-D-alanine => UDP-N-acetylmuramoyl-L-alanyl-D-glutamyl-6-carboxy-L-lysyl-D-alanyl-D-alanine. ATP + UDP-N-acetylmuramoyl-L-alanyl-gamma-D-glutamyl-meso-2,6-diaminopimelate + D-Alanyl-D-alanine <=> ADP + Orthophosphate + UDP-N-acetylmuramoyl-L-alanyl-D-glutamyl-6-carboxy-L-lysyl-D-alanyl-D-alanine (R04617, EC 6.3.2.10). Catalysed by UDP-N-acetylmuramoyl-tripeptide--D-alanyl-D-alanine ligase: PVE73_10620.
- UDP-N-acetylmuramoyl-L-alanyl-D-glutamyl-6-carboxy-L-lysyl-D-alanyl-D-alanine + di-trans,poly-cis-Undecaprenyl phosphate => Undecaprenyl-diphospho-N-acetylmuramoyl-L-alanyl-D-glutamyl-meso-2,6-diaminopimeloyl-D-alanyl-D-alanine. UDP-N-acetylmuramoyl-L-alanyl-D-glutamyl-6-carboxy-L-lysyl-D-alanyl-D-alanine + di-trans,poly-cis-Undecaprenyl phosphate <=> UMP + Undecaprenyl-diphospho-N-acetylmuramoyl-L-alanyl-D-glutamyl-meso-2,6-diaminopimeloyl-D-alanyl-D-alanine (R05630, EC 2.7.8.13). Catalysed by phospho-N-acetylmuramoyl-pentapeptide-transferase: mraY.
- Undecaprenyl-diphospho-N-acetylmuramoyl-L-alanyl-D-glutamyl-meso-2,6-diaminopimeloyl-D-alanyl-D-alanine => Undecaprenyl-diphospho-N-acetylmuramoyl-(N-acetylglucosamine)-L-alanyl-D-glutamyl-meso-2,6-diaminopimeloyl-D-alanyl-D-alanine. Undecaprenyl-diphospho-N-acetylmuramoyl-L-alanyl-D-glutamyl-meso-2,6-diaminopimeloyl-D-alanyl-D-alanine + UDP-N-acetyl-alpha-D-glucosamine <=> Undecaprenyl-diphospho-N-acetylmuramoyl-(N-acetylglucosamine)-L-alanyl-D-glutamyl-meso-2,6-diaminopimeloyl-D-alanyl-D-alanine + UDP (R05032, EC 2.4.1.227). Catalysed by UDP-N-acetylglucosamine--N-acetylmuramyl-(pentapeptide) pyrophosphoryl-undecaprenol N-acetylglucosamine transferase: murG.
- UDP-N-acetyl-3-(1-carboxyvinyl)-D-glucosamine => UDP-N-acetylmuramate. UDP-N-acetylmuramate + NADP+ <=> UDP-N-acetyl-3-(1-carboxyvinyl)-D-glucosamine + NADPH + H+ (R03192, EC 1.3.1.98). Catalysed by UDP-N-acetylmuramate dehydrogenase: murB.
- D-Alanine <=> D-Alanyl-D-alanine. ATP + 2 D-Alanine <=> ADP + Orthophosphate + D-Alanyl-D-alanine (R01150, EC 6.3.2.4). Catalysed by D-alanine-D-alanine ligase: PVE73_10655.
- trans,trans-Farnesyl diphosphate => di-trans,poly-cis-Undecaprenyl diphosphate. trans,trans-Farnesyl diphosphate + 8 Isopentenyl diphosphate <=> di-trans,poly-cis-Undecaprenyl diphosphate + 8 Diphosphate (R06447, EC 2.5.1.31). Catalysed by undecaprenyl diphosphate synthase: PVE73_12865.
- di-trans,poly-cis-Undecaprenyl diphosphate => di-trans,poly-cis-Undecaprenyl phosphate. di-trans,poly-cis-Undecaprenyl diphosphate + H2O <=> di-trans,poly-cis-Undecaprenyl phosphate + Orthophosphate (R05627, EC 3.6.1.27). Catalysed by undecaprenyl-diphosphatase: PVE73_00580; undecaprenyl-diphosphatase: PVE73_17850.

Other genes on the map
- mtgA (PVE73_02420): monofunctional biosynthetic peptidoglycan transglycosylase [K03814; EC 2.4.99.28]
- PVE73_13110: penicillin-binding protein 1A [K05366; EC 2.4.99.28, 3.4.16.4]
- PVE73_16740: penicillin-binding protein 1A [K05366; EC 2.4.99.28, 3.4.16.4]
- PVE73_25445: transglycosylase domain-containing protein [K05366; EC 2.4.99.28, 3.4.16.4]
- pbpC (PVE73_22390): penicillin-binding protein 1C [K05367; EC 2.4.99.28]
- PVE73_10610: penicillin-binding protein 2 [K03587; EC 3.4.16.4]
- PVE73_13675: D-alanyl-D-alanine carboxypeptidase [K07258; EC 3.4.16.4]
